Riboflavin biosynthesis in Cyclobacterium xiamenense

Class: Cofactor biosynthesis. Proteins placed by automatic annotation (unreviewed entries).

Sub-pathway: 2-hydroxy-3-oxobutyl phosphate from D-ribulose 5-phosphate
Step 1 of 1: 3,4-dihydroxy-2-butanone-4-phosphate synthase (EC 4.1.99.12); GTP cyclohydrolase II (EC 3.5.4.25). Genes: ribBA (SAMN05192553_10191, A0A1H6T408)
  D-ribulose 5-phosphate = (2S)-2-hydroxy-3-oxobutyl phosphate + formate + H(+) [RHEA:18457]
  GTP + 4 H2O = 2,5-diamino-6-hydroxy-4-(5-phosphoribosylamino)-pyrimidine + formate + 2 phosphate + 3 H(+) [RHEA:23704]

Sub-pathway: 5-amino-6-(D-ribitylamino)uracil from GTP
Step 2 of 4: diaminohydroxyphosphoribosylaminopyrimidine deaminase (EC 3.5.4.26); 5-amino-6-(5-phosphoribosylamino)uracil reductase (EC 1.1.1.193). Genes: SAMN05192553_102306 (A0A1H6W7D6)
  2,5-diamino-6-hydroxy-4-(5-phosphoribosylamino)-pyrimidine + H2O + H(+) = 5-amino-6-(5-phospho-D-ribosylamino)uracil + NH4(+) [RHEA:21868]
  5-amino-6-(5-phospho-D-ribitylamino)uracil + NADP(+) = 5-amino-6-(5-phospho-D-ribosylamino)uracil + NADPH + H(+) [RHEA:17845]

Sub-pathway: riboflavin from 2-hydroxy-3-oxobutyl phosphate and 5-amino-6-(D-ribitylamino)uracil
Step 1 of 2: 6,7-dimethyl-8-ribityllumazine synthase (EC 2.5.1.78). Genes: ribH (SAMN05192553_103235, A0A1H6XST5)
  (2S)-2-hydroxy-3-oxobutyl phosphate + 5-amino-6-(D-ribitylamino)uracil = 6,7-dimethyl-8-(1-D-ribityl)lumazine + phosphate + 2 H2O + H(+) [RHEA:26152]
